DTDP-L-rhamnose biosynthesis in Ruegeria marisrubri

Class: Carbohydrate biosynthesis. Proteins placed by automatic annotation (unreviewed entries).

Member: dTDP-4-dehydrorhamnose 3,5-epimerase (EC 5.1.3.13). Genes: AVO45_18030 (A0A0X3UAN2)
  dTDP-4-dehydro-6-deoxy-alpha-D-glucose = dTDP-4-dehydro-beta-L-rhamnose [RHEA:16969]
Member: dTDP-4-dehydrorhamnose reductase (EC 1.1.1.133). Genes: AVO45_18020 (A0A0X3UEC2)
  dTDP-beta-L-rhamnose + NADP(+) = dTDP-4-dehydro-beta-L-rhamnose + NADPH + H(+) [RHEA:21796]
